# Cell cycle organisation > mitosis and meiosis > metaphase to anaphase transition > Anaphase-Promoting Complex/Cyclosome (APC/C)-dependent ubiquitination > regulatory protein (OSD1/UVI4)

Organism: Miscanthus sinensis
Source: MapMan bin assignment (PLAZA 5.0)

Genes assigned to this bin (7):
Misin08G185400, Misin08G185600, Misin12G119500, Misin07G388500, Misin15G097400, Misin07G388600, Misin11G110800

Identifier: 13.3.3.1.5
Parent bin: Cell cycle organisation > mitosis and meiosis > metaphase to anaphase transition > Anaphase-Promoting Complex/Cyclosome (APC/C)-dependent ubiquitination
